Ribosome - Leucobacter rhizosphaerae
KEGG pathway lrp03010
Organism: Leucobacter rhizosphaerae (Prokaryotes > Bacteria > Actinomycetota > Leucobacter)
Derived from the reference map by orthology, which does not show that the pathway is active here.
Class: Genetic Information Processing > Translation

Genes:
  MUN76_03950: 16S ribosomal RNA [K01977]
  MUN76_06295: 16S ribosomal RNA [K01977]
  MUN76_03945: 23S ribosomal RNA [K01980]
  MUN76_06290: 23S ribosomal RNA [K01980]
  rrf (MUN76_03940): 5S ribosomal RNA [K01985]
  rrf (MUN76_06285): 5S ribosomal RNA [K01985]
  rpsA (MUN76_03475): 30S ribosomal protein S1 [K02945]
  rpsB (MUN76_01370): 30S ribosomal protein S2 [K02967]
  rpsC (MUN76_05250): 30S ribosomal protein S3 [K02982]
  rpsD (MUN76_02125): 30S ribosomal protein S4 [K02986]
  rpsE (MUN76_05200): 30S ribosomal protein S5 [K02988]
  rpsF (MUN76_09790): 30S ribosomal protein S6 [K02990]
  rpsG (MUN76_05315): 30S ribosomal protein S7 [K02992]
  rpsH (MUN76_05215): 30S ribosomal protein S8 [K02994]
  rpsI (MUN76_05120): 30S ribosomal protein S9 [K02996]
  rpsJ (MUN76_05285): 30S ribosomal protein S10 [K02946]
  rpsK (MUN76_05150): 30S ribosomal protein S11 [K02948]
  rpsL (MUN76_05320): 30S ribosomal protein S12 [K02950]
  rpsM (MUN76_05155): 30S ribosomal protein S13 [K02952]
  rpsN (MUN76_09300): 30S ribosomal protein S14 [K02954]
  rpsO (MUN76_00145): 30S ribosomal protein S15 [K02956]
  rpsP (MUN76_01895): 30S ribosomal protein S16 [K02959]
  rpsQ (MUN76_05235): 30S ribosomal protein S17 [K02961]
  rpsR (MUN76_09780): 30S ribosomal protein S18 [K02963]
  rpsS (MUN76_05260): 30S ribosomal protein S19 [K02965]
  rpsT (MUN76_01995): 30S ribosomal protein S20 [K02968]
  rplA (MUN76_12700): 50S ribosomal protein L1 [K02863]
  rplB (MUN76_05265): 50S ribosomal protein L2 [K02886]
  rplC (MUN76_05280): 50S ribosomal protein L3 [K02906]
  rplD (MUN76_05275): 50S ribosomal protein L4 [K02926]
  rplE (MUN76_05220): 50S ribosomal protein L5 [K02931]
  rplF (MUN76_05210): 50S ribosomal protein L6 [K02933]
  rplI (MUN76_09775): 50S ribosomal protein L9 [K02939]
  rplJ (MUN76_07055): 50S ribosomal protein L10 [K02864]
  rplK (MUN76_12695): 50S ribosomal protein L11 [K02867]
  rplL (MUN76_07050): 50S ribosomal protein L7/L12 [K02935]
  rplM (MUN76_05125): 50S ribosomal protein L13 [K02871]
  rplN (MUN76_05230): 50S ribosomal protein L14 [K02874]
  rplO (MUN76_05190): 50S ribosomal protein L15 [K02876]
  rplP (MUN76_05245): 50S ribosomal protein L16 [K02878]
  rplQ (MUN76_05140): 50S ribosomal protein L17 [K02879]
  rplR (MUN76_05205): 50S ribosomal protein L18 [K02881]
  rplS (MUN76_01625): 50S ribosomal protein L19 [K02884]
  rplT (MUN76_00680): 50S ribosomal protein L20 [K02887]
  rplU (MUN76_03450): 50S ribosomal protein L21 [K02888]
  rplV (MUN76_05255): 50S ribosomal protein L22 [K02890]
  rplW (MUN76_05270): 50S ribosomal protein L23 [K02892]
  rplX (MUN76_05225): 50S ribosomal protein L24 [K02895]
  MUN76_15035: 50S ribosomal protein L25/general stress protein Ctc [K02897]
  rpmA (MUN76_03445): 50S ribosomal protein L27 [K02899]
  rpmB (MUN76_09310): 50S ribosomal protein L28 [K02902]
  rpmC (MUN76_05240): 50S ribosomal protein L29 [K02904]
  rpmD (MUN76_05195): 50S ribosomal protein L30 [K02907]
  MUN76_03085: type B 50S ribosomal protein L31 [K02909]
  rpmF (MUN76_01805): 50S ribosomal protein L32 [K02911]
  rpmG (MUN76_09305): 50S ribosomal protein L33 [K02913]
  rpmH (MUN76_09860): 50S ribosomal protein L34 [K02914]
  rpmI (MUN76_00675): 50S ribosomal protein L35 [K02916]
  rpmJ (MUN76_05160): 50S ribosomal protein L36 [K02919]
